A KEGG organism pathway
Organism: Aspergillus fumigatus (Eukaryotes > Fungi > Ascomycetes > Eurotiomycetes)
Genes are placed on KEGG's reference pathway by orthology. The organism may not use every step.

Reaction sequence 1:
(1) 2-Oxoglutarate + Acetyl-CoA => (R)-2-Hydroxybutane-1,2,4-tricarboxylate. Acetyl-CoA + H2O + 2-Oxoglutarate <=> (R)-2-Hydroxybutane-1,2,4-tricarboxylate + CoA (R00271, EC 2.3.3.14). Catalysed by homocitrate synthase: AFUA_4G10460.
(2) (R)-2-Hydroxybutane-1,2,4-tricarboxylate <=> (Z)-But-1-ene-1,2,4-tricarboxylate. (R)-2-Hydroxybutane-1,2,4-tricarboxylate <=> (Z)-But-1-ene-1,2,4-tricarboxylate + H2O (R03444, EC 4.2.1.-). Catalysed by homoaconitase: AFUA_1G06810.
(3) (Z)-But-1-ene-1,2,4-tricarboxylate <=> Homoisocitrate. Homoisocitrate <=> (Z)-But-1-ene-1,2,4-tricarboxylate + H2O (R04371, EC 4.2.1.36). Catalysed by homoaconitate hydratase: AFUA_5G08890.
(4) Homoisocitrate <=> 2-Oxoadipate. Homoisocitrate + NAD+ <=> 2-Oxoadipate + CO2 + NADH + H+ (R01934, EC 1.1.1.87). Catalysed by homoisocitrate dehydrogenase: AFUA_6G07390.
(5) 2-Oxoadipate <=> L-2-Aminoadipate. L-2-Aminoadipate + 2-Oxoglutarate <=> 2-Oxoadipate + L-Glutamate (R01939, EC 2.6.1.39). Catalysed by aromatic amino acid aminotransferase I / 2-aminoadipate transaminase: AFUA_2G13630.
(6) L-2-Aminoadipate => L-2-Aminoadipate adenylate. L-2-Aminoadipate + ATP <=> L-2-Aminoadipate adenylate + Diphosphate (R03098, EC 1.2.1.95). Catalysed by L-2-aminoadipate reductase: AFUA_4G11240.
(7) L-2-Aminoadipate adenylate => alpha-Aminoadipoyl-S-acyl enzyme. L-2-Aminoadipate adenylate + Holo-Lys2 <=> alpha-Aminoadipoyl-S-acyl enzyme + AMP (R04863, EC 1.2.1.95). Catalysed by L-2-aminoadipate reductase: AFUA_4G11240.
(8) alpha-Aminoadipoyl-S-acyl enzyme => L-2-Aminoadipate 6-semialdehyde. alpha-Aminoadipoyl-S-acyl enzyme + NADPH + H+ <=> L-2-Aminoadipate 6-semialdehyde + Holo-Lys2 + NADP+ (R04390, EC 1.2.1.95). Catalysed by L-2-aminoadipate reductase: AFUA_4G11240.
(9) L-2-Aminoadipate 6-semialdehyde <=> N6-(L-1,3-Dicarboxypropyl)-L-lysine. N6-(L-1,3-Dicarboxypropyl)-L-lysine + NADP+ + H2O <=> L-Glutamate + L-2-Aminoadipate 6-semialdehyde + NADPH + H+ (R02315, EC 1.5.1.10). Catalysed by saccharopine dehydrogenase (NADP+, L-glutamate forming): AFUA_4G11340.
(10) N6-(L-1,3-Dicarboxypropyl)-L-lysine <=> L-Lysine. N6-(L-1,3-Dicarboxypropyl)-L-lysine + NAD+ + H2O <=> L-Lysine + 2-Oxoglutarate + NADH + H+ (R00715, EC 1.5.1.7). Catalysed by saccharopine dehydrogenase (NAD+, L-lysine forming): AFUA_3G11710.

Further reactions:
- L-Aspartate => 4-Phospho-L-aspartate. ATP + L-Aspartate <=> ADP + 4-Phospho-L-aspartate (R00480, EC 2.7.2.4). Catalysed by aspartate kinase: AFUA_5G05590.
- 4-Phospho-L-aspartate => L-Aspartate 4-semialdehyde. L-Aspartate 4-semialdehyde + Orthophosphate + NADP+ <=> 4-Phospho-L-aspartate + NADPH + H+ (R02291, EC 1.2.1.11). Catalysed by aspartate-semialdehyde dehydrogenase: AFUA_3G06830.
- L-Aspartate 4-semialdehyde => (2S,4S)-4-Hydroxy-2,3,4,5-tetrahydrodipicolinate. L-Aspartate 4-semialdehyde + Pyruvate <=> (2S,4S)-4-Hydroxy-2,3,4,5-tetrahydrodipicolinate + H2O (R10147, EC 4.3.3.7). Catalysed by 4-hydroxy-tetrahydrodipicolinate synthase: AFUA_6G00110.
- L-Homoserine <=> L-Aspartate 4-semialdehyde. L-Homoserine + NAD+ <=> L-Aspartate 4-semialdehyde + NADH + H+ (R01773, EC 1.1.1.3). Catalysed by homoserine dehydrogenase: AFUA_3G11640.
- L-Homoserine <=> L-Aspartate 4-semialdehyde. L-Homoserine + NADP+ <=> L-Aspartate 4-semialdehyde + NADPH + H+ (R01775, EC 1.1.1.3). Catalysed by homoserine dehydrogenase: AFUA_3G11640.

Compounds on the reference map, across all species:
Acetyl-CoA; 2-Oxoglutarate; L-Lysine; L-Aspartate; L-Homoserine; 2-Oxoadipate; L-Aspartate 4-semialdehyde; N6-(L-1,3-Dicarboxypropyl)-L-lysine; LL-2,6-Diaminoheptanedioate; meso-2,6-Diaminoheptanedioate; L-2-Aminoadipate; (R)-2-Hydroxybutane-1,2,4-tricarboxylate; 4-Phospho-L-aspartate; L-2-Amino-6-oxoheptanedioate; 2,3,4,5-Tetrahydrodipicolinate; (Z)-But-1-ene-1,2,4-tricarboxylate; L-2-Aminoadipate 6-semialdehyde; N6-Acetyl-LL-2,6-diaminoheptanedioate; N-Succinyl-LL-2,6-diaminoheptanedioate; N-Succinyl-2-L-amino-6-oxoheptanedioate; UDP-N-acetylmuramoyl-L-alanyl-gamma-D-glutamyl-meso-2,6-diaminopimelate; UDP-N-acetylmuramoyl-L-alanyl-D-glutamyl-6-carboxy-L-lysyl-D-alanyl-D-alanine; alpha-Aminoadipoyl-S-acyl enzyme; N-Acetyl-L-2-amino-6-oxopimelate; L-2-Aminoadipate adenylate; Homoisocitrate; L-Pyrrolysine; LysW-gamma-L-alpha-aminoadipate; LysW-gamma-L-alpha-aminoadipyl 6-phosphate; LysW-gamma-L-alpha-aminoadipate 6-semialdehyde; LysW-gamma-L-lysine; (2S,4S)-4-Hydroxy-2,3,4,5-tetrahydrodipicolinate; (2R,3R)-3-Methylornithine; (2R,3R)-3-Methylornithinyl-N6-lysine; (2R,3R)-3-Methylglutamyl-5-semialdehyde-N6-lysine

The pathway described above: Lysine biosynthesis - Aspergillus fumigatus
KEGG pathway afm00300
Class: Metabolism > Amino acid metabolism

Modules complete in this genome:
- Lysine biosynthesis, AAA pathway, 2-oxoglutarate => 2-aminoadipate => lysine (M00030)
- Lysine biosynthesis, 2-oxoglutarate => 2-oxoadipate (M00433)

Related pathways:
- Glycolysis / Gluconeogenesis; Citrate cycle (TCA cycle); Alanine, aspartate and glutamate metabolism; Glycine, serine and threonine metabolism; Lysine degradation; Pyruvate metabolism
